Nucleotide excision repair - Phalacrocorax aristotelis (European shag)
KEGG pathway parx03420
Organism: Phalacrocorax aristotelis (European shag) (Eukaryotes > Animals > Birds > other Neoaves)
Projected from a reference pathway through KEGG orthologs, so not all of it need apply to this organism.
Only part of this genome's gene assignments is listed here.
Class: Genetic Information Processing > Replication and repair

Genes
* CDK7 (142050816): cyclin-dependent kinase 7 [K02202; EC 2.7.11.22, 2.7.11.23]
* POLE (142064675): DNA polymerase epsilon subunit 1 [K02324; EC 2.7.7.7]
* POLE2 (142062227): DNA polymerase epsilon subunit 2 [K02325; EC 2.7.7.7]
* POLE3 (142065866): DNA polymerase epsilon subunit 3 [K02326; EC 2.7.7.7]
* POLD2 (142068230): DNA polymerase delta subunit 2 [K02328]
* POLR2A (142051492): DNA-directed RNA polymerase II subunit RPB1 [K03006; EC 2.7.7.6]
* POLR2L (142057786): DNA-directed RNA polymerases I, II, and III subunit RPABC5 [K03007]
* POLR2J (142066130): DNA-directed RNA polymerase II subunit RPB11 [K03008]
* POLR2K (142053618): DNA-directed RNA polymerases I, II, and III subunit RPABC4 [K03009]
* POLR2B (142056300): DNA-directed RNA polymerase II subunit RPB2 [K03010; EC 2.7.7.6]
* POLR2C (142061211): DNA-directed RNA polymerase II subunit RPB3 [K03011]
* POLR2E (142049544): DNA-directed RNA polymerases I, II, and III subunit RPABC1 [K03013]
* POLR2F (142049386): DNA-directed RNA polymerases I, II, and III subunit RPABC2 [K03014]
* POLR2H (142059896): DNA-directed RNA polymerases I, II, and III subunit RPABC3 [K03016]
* GTF2H1 (142057838): transcription initiation factor TFIIH subunit 1 [K03141]
* 142050526: transcription initiation factor TFIIH subunit 2 [K03142]
* GTF2H4 (142050973): transcription initiation factor TFIIH subunit 4 [K03144]
* POLD3 (142062886): DNA polymerase delta subunit 3 [K03504]
* POLD4 (142058096): DNA polymerase delta subunit 4 [K03505]
* POLE4 (142049798): DNA polymerase epsilon subunit 4 [K03506; EC 2.7.7.7]
* RBX1 (142049877): E3 ubiquitin-protein ligase RBX1 [K03868; EC 2.3.2.32]
* PCNA (142068258): proliferating cell nuclear antigen [K04802]
* RPA1 (142065982): replication factor A1 [K07466]
* DDB2 (142062678): DNA damage-binding protein 2 [K10140]
* CUL4A (142056472): cullin 4 [K10609]
* CUL4B (142063402): cullin 4 [K10609]
* DDB1 (142058023): DNA damage-binding protein 1 [K10610]
* RPA3 (142052591): replication factor A3 [K10740]
* RFC1 (142056580): replication factor C subunit 1 [K10754]
* RFC4 (142059585): replication factor C subunit 2/4 [K10755]
* RFC2 (142066213): replication factor C subunit 2/4 [K10755]
* RFC3 (142053410): replication factor C subunit 3/5 [K10756]
* RFC5 (142064738): replication factor C subunit 3/5 [K10756]
* XPC (142058570): xeroderma pigmentosum group C-complementing protein [K10838]
* RAD23A (142048856): UV excision repair protein RAD23 [K10839]
* RAD23B (142050810): UV excision repair protein RAD23 [K10839]
* ERCC6 (142063895): DNA excision repair protein ERCC-6 [K10841]
* ERCC3 (142057317): DNA excision repair protein ERCC-3 [K10843; EC 5.6.2.4]
* ERCC2 (142048984): DNA excision repair protein ERCC-2 [K10844; EC 5.6.2.3]
* GTF2H5 (142054801): TFIIH basal transcription factor complex TTD-A subunit [K10845]
* ERCC5 (142056087): DNA excision repair protein ERCC-5 [K10846]
* XPA (142050192): DNA-repair protein complementing XP-A cells [K10847]
* ERCC4 (142062609): DNA excision repair protein ERCC-4 [K10848; EC 3.1.-.-]
* UVSSA (142056732): UV-stimulated scaffold protein A [K23720]
